# Photosynthesis > photophosphorylation > chlororespiration > NADH dehydrogenase-like (NDH) complex > electron donor-binding subcomplex E > component NdhU

Organism: Lactuca sativa
Source: MapMan bin assignment (PLAZA 5.0)

Genes assigned to this bin (1):
- Lsat_1_v5_gn_7_58400

Identifier: 1.1.8.1.5.3
Parent bin: Photosynthesis > photophosphorylation > chlororespiration > NADH dehydrogenase-like (NDH) complex > electron donor-binding subcomplex E
